Chlorocyclohexane and chlorobenzene degradation - Kocuria sp. KD4
KEGG pathway kod00361
Organism: Kocuria sp. KD4 (Prokaryotes > Bacteria > Actinomycetota > Kocuria)
Derived from the reference map by orthology, which does not show that the pathway is active here.
Class: Metabolism > Xenobiotics biodegradation and metabolism

[Reactions]
- Chloroacetic acid => Glycolate. Chloroacetic acid + H2O <=> Glycolate + Hydrochloric acid (R05287, EC 3.8.1.3). Catalysed by haloacetate dehalogenase: HBK84_12255.
- 4-Chlorocatechol => 3-Chloro-cis,cis-muconate. 4-Chlorocatechol + Oxygen <=> 3-Chloro-cis,cis-muconate (R04258, EC 1.13.11.1). Catalysed by catechol 1,2-dioxygenase: catA (HBK84_01905).
- 4-Chlorocatechol => 5-Chloro-2-hydroxymuconic semialdehyde. 4-Chlorocatechol + Oxygen <=> 5-Chloro-2-hydroxymuconic semialdehyde (R05406, EC 1.13.11.2). Catalysed by catechol 2,3-dioxygenase: HBK84_10695.
- Tetrachlorocatechol => Tetrachloro-cis,cis-muconate. Tetrachlorocatechol + Oxygen <=> Tetrachloro-cis,cis-muconate (R09134, EC 1.13.11.1). Catalysed by catechol 1,2-dioxygenase: catA.
